Organism: Hippea maritima DSM 10411. Proteins placed by automatic annotation (unreviewed entries).

Sub-pathway: UDP-N-acetyl-alpha-D-glucosamine from N-acetyl-alpha-D-glucosamine 1-phosphate
Step 1 of 1: UDP-N-acetylglucosamine diphosphorylase (EC 2.7.7.23); glucosamine-1-phosphate N-acetyltransferase (EC 2.3.1.157). Genes: glmU (Hipma_1059, F2LW91)
  N-acetyl-alpha-D-glucosamine 1-phosphate + UTP + H(+) = UDP-N-acetyl-alpha-D-glucosamine + diphosphate [RHEA:13509]
  alpha-D-glucosamine 1-phosphate + acetyl-CoA = N-acetyl-alpha-D-glucosamine 1-phosphate + CoA + H(+) [RHEA:13725]

Pathway: UDP-N-acetyl-alpha-D-glucosamine biosynthesis (nucleotide-sugar biosynthesis) in Hippea maritima DSM 10411.
